Adenosylcobalamin biosynthesis in Halarchaeum rubridurum

Class: Cofactor biosynthesis. Proteins placed by automatic annotation (unreviewed entries).

Sub-pathway: adenosylcobalamin from cob(II)yrinate a,c-diamide
Step 7 of 7: adenosylcobinamide-GDP ribazoletransferase (EC 2.7.8.26). Genes: cobS (GCM10009017_09490, A0A830FUJ4)
  alpha-ribazole 5'-phosphate + adenosylcob(III)inamide-GDP = adenosylcob(III)alamin 5'-phosphate + GMP + H(+) [RHEA:23560]
  alpha-ribazole + adenosylcob(III)inamide-GDP = adenosylcob(III)alamin + GMP + H(+) [RHEA:16049]

Not placed at a step:
Other members. Genes: cobQ (GCM10009017_09420, A0A830FYG6), cobD (GCM10009017_09500, A0A830FYS6)
